Gluconeogenesis in Pseudomonas baltica

Class: Carbohydrate biosynthesis. Proteins placed by automatic annotation (unreviewed entries).

Member: pyruvate, water dikinase (EC 2.7.9.2). Genes: ppsA (H7993_11435, A0A7X1G5S0)
  pyruvate + ATP + H2O = phosphoenolpyruvate + AMP + phosphate + 2 H(+) [RHEA:11364]
Member: glucose-6-phosphate isomerase (EC 5.3.1.9). Genes: pgi (H7993_19480, A0A7X1G8S1)
  alpha-D-glucose 6-phosphate = beta-D-fructose 6-phosphate [RHEA:11816]
Member: triose-phosphate isomerase (EC 5.3.1.1). Genes: tpiA (H7993_19555, A0A7X1KV71)
  D-glyceraldehyde 3-phosphate = dihydroxyacetone phosphate [RHEA:18585]
Member: phosphoenolpyruvate carboxykinase (ATP) (EC 4.1.1.49). Genes: pckA (H7993_14040, A0A7X1G6T5)
  oxaloacetate + ATP = phosphoenolpyruvate + ADP + CO2 [RHEA:18617]
